Organism: Piaya cayana. Proteins placed by automatic annotation (unreviewed entries).

Other members. Genes: Papss1 (PIACAY_R05093, A0A850XBD0)

Pathway: sulfate assimilation (sulfur metabolism) in Piaya cayana.
